MapMan bin: Chromatin organisation > nucleosome remodeling > SWI/SNF chromatin remodeling complexes > core modules > component ARP7
Species: Eragrostis curvula
Database: MapMan bin assignment (PLAZA 5.0)
Identifier: 12.4.1.1.4
Parent bin: Chromatin organisation > nucleosome remodeling > SWI/SNF chromatin remodeling complexes > core modules

Genes assigned to this bin (1):
- EJB05_22144
